Cryptococcus neoformans var. grubii H99 (sysyboom/iCNG99): Fatty acid degradation
Organism: Cryptococcus neoformans
69 reactions and 19 genes.

reaction | equation | compartment | EC | gene rule | PMID
R01175_c: butanoyl-CoA:electron-transfer flavoprotein 2,3-oxidoreductase | H+ + FAD + Butanoyl-CoA -> FADH2 + Crotonoyl-CoA | cytoplasm | 1.3.3.6, 1.3.8.1, 1.3.8.7, 1.3.99.- | CNAG_07747 or CNAG_06431 or CNAG_02562 or CNAG_04688 | -
R01175_m: butanoyl-CoA:electron-transfer flavoprotein 2,3-oxidoreductase | H+ + FAD + Butanoyl-CoA -> FADH2 + Crotonoyl-CoA | mitochondria | 1.3.3.6, 1.3.8.1, 1.3.8.7, 1.3.99.- | CNAG_07747 or CNAG_06431 or CNAG_02562 or CNAG_04688 | -
R03026_m: (S)-3-hydroxybutanoyl-CoA hydro-lyase | (S)-3-Hydroxybutanoyl-CoA <-> H2O + Crotonoyl-CoA | mitochondria | 4.2.1.17 | CNAG_04531 | -
R01175_p: butanoyl-CoA:electron-transfer flavoprotein 2,3-oxidoreductase | H+ + FAD + Butanoyl-CoA -> FADH2 + Crotonoyl-CoA | peroxisome | 1.3.3.6, 1.3.8.1, 1.3.8.7, 1.3.99.- | CNAG_07747 or CNAG_06431 or CNAG_02562 or CNAG_04688 | -
R04751_p: hexanoyl-CoA:electron-transfer flavoprotein 2,3-oxidoreductase | Hexanoyl-CoA + H+ + FAD -> trans-Hex-2-enoyl-CoA + FADH2 | peroxisome | 1.3.3.6, 1.3.8.1, 1.3.8.5, 1.3.8.7 | CNAG_07747 or CNAG_06431 or CNAG_02562 or CNAG_04688 | -
R01279_m: palmitoyl-CoA:electron-transfer flavoprotein 2,3-oxidoreductase | Palmitoyl-CoA + H+ + FAD -> trans-Hexadec-2-enoyl-CoA + FADH2 | mitochondria | 1.3.3.6, 1.3.8.7, 1.3.8.8, 1.3.8.9 | CNAG_07747 or CNAG_04688 or CNAG_02562 | -
R04738_m: (S)-3-Hydroxyhexadecanoyl-CoA hydro-lyase | trans-Hexadec-2-enoyl-CoA + H2O -> (S)-3-Hydroxyhexadecanoyl-CoA | mitochondria | 4.2.1.17, 4.2.1.74 | CNAG_04531 | -
R04737_m: (S)-3-Hydroxyhexadecanoyl-CoA:NAD+ oxidoreductase | NAD+ + (S)-3-Hydroxyhexadecanoyl-CoA <-> NADH + H+ + 3-Oxopalmitoyl-CoA | mitochondria | 1.1.1.35, 1.1.1.211 | CNAG_04553 or CNAG_05378 or CNAG_04308 or CNAG_00861 | -
R03991_m: myristoyl-CoA:acetylCoA C-myristoyltransferase | CoA + 3-Oxopalmitoyl-CoA -> Tetradecanoyl-CoA + Acetyl-CoA | mitochondria | 2.3.1.16, 2.3.1.155 | CNAG_00490 or CNAG_00524 | -
R00238_m: acetyl-CoA:acetyl-CoA C-acetyltransferase | 2 Acetyl-CoA <-> CoA + Acetoacetyl-CoA | mitochondria | 2.3.1.9, 2.3.1.16 | CNAG_00490 or CNAG_02918 or CNAG_00524 | -
R01975_m: (S)-3-Hydroxybutanoyl-CoA:NAD+ oxidoreductase | NAD+ + (S)-3-Hydroxybutanoyl-CoA <-> NADH + H+ + Acetoacetyl-CoA | mitochondria | 1.1.1.35 | CNAG_04553 or CNAG_05378 or CNAG_04308 or CNAG_00861 or CNAG_02734 | -
R01177_m: butanoyl-CoA:acetyl-CoA C-butanoyltransferase | Butanoyl-CoA + Acetyl-CoA <-> CoA + 3-Oxohexanoyl-CoA | mitochondria | 2.3.1.9, 2.3.1.16 | CNAG_00490 or CNAG_02918 or CNAG_00524 | -
R04748_m: (S)-hydroxyhexanoyl-CoA:NAD+ oxidoreductase | NAD+ + (S)-Hydroxyhexanoyl-CoA <-> NADH + H+ + 3-Oxohexanoyl-CoA | mitochondria | 1.1.1.35, 1.1.1.211 | CNAG_04553 or CNAG_05378 or CNAG_04308 or CNAG_00861 | -
R03990_m: tetradecanoyl-CoA:electron-transfer flavoprotein 2,3-oxidoreductase | Tetradecanoyl-CoA + H+ + FAD -> trans-Tetradec-2-enoyl-CoA + FADH2 | mitochondria | 1.3.3.6, 1.3.8.7, 1.3.8.8, 1.3.8.9 | CNAG_07747 or CNAG_04688 or CNAG_02562 | -
R04740_m: (S)-3-Hydroxytetradecanoyl-CoA hydro-lyase | trans-Tetradec-2-enoyl-CoA + H2O <-> (S)-3-Hydroxytetradecanoyl-CoA | mitochondria | 4.2.1.17, 4.2.1.74 | CNAG_04531 | -
R04739_m: (S)-3-Hydroxytetradecanoyl-CoA:NAD+ oxidoreductase | NAD+ + (S)-3-Hydroxytetradecanoyl-CoA -> NADH + H+ + 3-Oxotetradecanoyl-CoA | mitochondria | 1.1.1.35, 1.1.1.211 | CNAG_04553 or CNAG_05378 or CNAG_04308 or CNAG_00861 | -
R03858_m: Lauroyl-CoA:acetyl-CoA C-acyltransferase | CoA + 3-Oxotetradecanoyl-CoA -> Lauroyl-CoA + Acetyl-CoA | mitochondria | 2.3.1.16 | CNAG_00490 or CNAG_00524 | -
R03857_m: lauroyl-CoA:electron-transfer flavoprotein 2,3-oxidoreductase | Lauroyl-CoA + H+ + FAD -> FADH2 + 2-trans-Dodecenoyl-CoA | mitochondria | 1.3.3.6, 1.3.8.7, 1.3.8.8, 1.3.99.- | CNAG_07747 or CNAG_04688 or CNAG_02562 | -
R04170_m: (S)-3-Hydroxydodecanoyl-CoA hydro-lyase | (S)-3-Hydroxydodecanoyl-CoA <-> H2O + 2-trans-Dodecenoyl-CoA | mitochondria | 4.2.1.17, 4.2.1.74 | CNAG_04531 | -
R03777_p: octanoyl-CoA:electron-transfer flavoprotein 2-oxidoreductase | Octanoyl-CoA + H+ + FAD -> trans-Oct-2-enoyl-CoA + FADH2 | peroxisome | 1.3.3.6, 1.3.8.7, 1.3.8.8, 1.3.99.- | CNAG_07747 or CNAG_04688 or CNAG_02562 | -
R03857_p: lauroyl-CoA:electron-transfer flavoprotein 2,3-oxidoreductase | Lauroyl-CoA + H+ + FAD -> FADH2 + 2-trans-Dodecenoyl-CoA | peroxisome | 1.3.3.6, 1.3.8.7, 1.3.8.8, 1.3.99.- | CNAG_07747 or CNAG_04688 or CNAG_02562 | -
R03990_p: tetradecanoyl-CoA:electron-transfer flavoprotein 2,3-oxidoreductase | Tetradecanoyl-CoA + H+ + FAD -> trans-Tetradec-2-enoyl-CoA + FADH2 | peroxisome | 1.3.3.6, 1.3.8.7, 1.3.8.8, 1.3.8.9 | CNAG_07747 or CNAG_04688 or CNAG_02562 | -
R04754_p: decanoyl-CoA:electron-transfer flavoprotein 2,3-oxidoreductase | H+ + FAD + Decanoyl-CoA -> trans-Dec-2-enoyl-CoA + FADH2 | peroxisome | 1.3.3.6, 1.3.8.7, 1.3.8.8, 1.3.99.- | CNAG_07747 or CNAG_04688 or CNAG_02562 | -
R01923_m: palmitoyl-CoA:L-carnitine O-palmitoyltransferase | Palmitoyl-CoA + L-Carnitine <-> L-Palmitoylcarnitine + CoA | mitochondria | 2.3.1.21 | CNAG_06551 or CNAG_00537 or CNAG_05042 | -
R01975_c: (S)-3-Hydroxybutanoyl-CoA:NAD+ oxidoreductase | NAD+ + (S)-3-Hydroxybutanoyl-CoA <-> NADH + H+ + Acetoacetyl-CoA | cytoplasm | 1.1.1.35 | CNAG_04553 or CNAG_05378 or CNAG_04308 or CNAG_00861 or CNAG_02734 | -
R00238_c: acetyl-CoA:acetyl-CoA C-acetyltransferase | 2 Acetyl-CoA <-> CoA + Acetoacetyl-CoA | cytoplasm | 2.3.1.9, 2.3.1.16 | CNAG_00490 or CNAG_02918 or CNAG_00524 | -
R04737_c: (S)-3-Hydroxyhexadecanoyl-CoA:NAD+ oxidoreductase | NAD+ + (S)-3-Hydroxyhexadecanoyl-CoA <-> NADH + H+ + 3-Oxopalmitoyl-CoA | cytoplasm | 1.1.1.35, 1.1.1.211 | CNAG_04553 or CNAG_05378 or CNAG_04308 or CNAG_00861 | -
R03991_c: myristoyl-CoA:acetylCoA C-myristoyltransferase | CoA + 3-Oxopalmitoyl-CoA -> Tetradecanoyl-CoA + Acetyl-CoA | cytoplasm | 2.3.1.16, 2.3.1.155 | CNAG_00490 or CNAG_00524 | -
R01177_c: butanoyl-CoA:acetyl-CoA C-butanoyltransferase | Butanoyl-CoA + Acetyl-CoA <-> CoA + 3-Oxohexanoyl-CoA | cytoplasm | 2.3.1.9, 2.3.1.16 | CNAG_00490 or CNAG_02918 or CNAG_00524 | -
R04748_c: (S)-hydroxyhexanoyl-CoA:NAD+ oxidoreductase | NAD+ + (S)-Hydroxyhexanoyl-CoA <-> NADH + H+ + 3-Oxohexanoyl-CoA | cytoplasm | 1.1.1.35, 1.1.1.211 | CNAG_04553 or CNAG_05378 or CNAG_04308 or CNAG_00861 | -
R03990_c: tetradecanoyl-CoA:electron-transfer flavoprotein 2,3-oxidoreductase | Tetradecanoyl-CoA + H+ + FAD -> trans-Tetradec-2-enoyl-CoA + FADH2 | cytoplasm | 1.3.3.6, 1.3.8.7, 1.3.8.8, 1.3.8.9 | CNAG_07747 or CNAG_04688 or CNAG_02562 | -
R04739_c: (S)-3-Hydroxytetradecanoyl-CoA:NAD+ oxidoreductase | NAD+ + (S)-3-Hydroxytetradecanoyl-CoA -> NADH + H+ + 3-Oxotetradecanoyl-CoA | cytoplasm | 1.1.1.35, 1.1.1.211 | CNAG_04553 or CNAG_05378 or CNAG_04308 or CNAG_00861 | -
R03858_c: Lauroyl-CoA:acetyl-CoA C-acyltransferase | CoA + 3-Oxotetradecanoyl-CoA -> Lauroyl-CoA + Acetyl-CoA | cytoplasm | 2.3.1.16 | CNAG_00490 or CNAG_00524 | -
R03857_c: lauroyl-CoA:electron-transfer flavoprotein 2,3-oxidoreductase | Lauroyl-CoA + H+ + FAD -> FADH2 + 2-trans-Dodecenoyl-CoA | cytoplasm | 1.3.3.6, 1.3.8.7, 1.3.8.8, 1.3.99.- | CNAG_07747 or CNAG_04688 or CNAG_02562 | -
R04741_c: (S)-3-hydroxydodecanoyl-CoA:NAD+ oxidoreductase | NAD+ + (S)-3-Hydroxydodecanoyl-CoA <-> NADH + H+ + 3-Oxododecanoyl-CoA | cytoplasm | 1.1.1.35, 1.1.1.211 | CNAG_04553 or CNAG_05378 or CNAG_04308 or CNAG_00861 | -
R04742_c: Decanoyl-CoA:acetyl-CoA C-acyltransferase | CoA + 3-Oxododecanoyl-CoA -> Decanoyl-CoA + Acetyl-CoA | cytoplasm | 2.3.1.16 | CNAG_00490 or CNAG_00524 | -
R04754_c: decanoyl-CoA:electron-transfer flavoprotein 2,3-oxidoreductase | H+ + FAD + Decanoyl-CoA -> trans-Dec-2-enoyl-CoA + FADH2 | cytoplasm | 1.3.3.6, 1.3.8.7, 1.3.8.8, 1.3.99.- | CNAG_07747 or CNAG_04688 or CNAG_02562 | -
R04743_c: (S)-hydroxydecanoyl-CoA:NAD+ oxidoreductase | NAD+ + (S)-Hydroxydecanoyl-CoA -> NADH + H+ + 3-Oxodecanoyl-CoA | cytoplasm | 1.1.1.35, 1.1.1.211 | CNAG_04553 or CNAG_05378 or CNAG_04308 or CNAG_00861 | -
R03778_c: Octanoyl-CoA:acetyl-CoA C-acyltransferase | CoA + 3-Oxodecanoyl-CoA -> Octanoyl-CoA + Acetyl-CoA | cytoplasm | 2.3.1.16 | CNAG_00490 or CNAG_00524 | -
R03777_c: octanoyl-CoA:electron-transfer flavoprotein 2-oxidoreductase | Octanoyl-CoA + H+ + FAD -> trans-Oct-2-enoyl-CoA + FADH2 | cytoplasm | 1.3.3.6, 1.3.8.7, 1.3.8.8, 1.3.99.- | CNAG_07747 or CNAG_04688 or CNAG_02562 | -
R04745_c: (S)-hydroxyoctanoyl-CoA:NAD+ oxidoreductase | NAD+ + (S)-3-Hydroxyoctanoyl-CoA -> NADH + H+ + 3-Oxooctanoyl-CoA | cytoplasm | 1.1.1.35, 1.1.1.211 | CNAG_04553 or CNAG_05378 or CNAG_04308 or CNAG_00861 | -
R04747_c: Hexanoyl-CoA:acetyl-CoA C-acyltransferase | CoA + 3-Oxooctanoyl-CoA -> Hexanoyl-CoA + Acetyl-CoA | cytoplasm | 2.3.1.16 | CNAG_00490 or CNAG_00524 | -
R04751_c: hexanoyl-CoA:electron-transfer flavoprotein 2,3-oxidoreductase | Hexanoyl-CoA + H+ + FAD -> trans-Hex-2-enoyl-CoA + FADH2 | cytoplasm | 1.3.3.6, 1.3.8.1, 1.3.8.5, 1.3.8.7 | CNAG_07747 or CNAG_06431 or CNAG_02562 or CNAG_04688 | -
R04741_m: (S)-3-hydroxydodecanoyl-CoA:NAD+ oxidoreductase | NAD+ + (S)-3-Hydroxydodecanoyl-CoA <-> NADH + H+ + 3-Oxododecanoyl-CoA | mitochondria | 1.1.1.35, 1.1.1.211 | CNAG_04553 or CNAG_05378 or CNAG_04308 or CNAG_00861 | -
R04742_m: Decanoyl-CoA:acetyl-CoA C-acyltransferase | CoA + 3-Oxododecanoyl-CoA -> Decanoyl-CoA + Acetyl-CoA | mitochondria | 2.3.1.16 | CNAG_00490 or CNAG_00524 | -
R04754_m: decanoyl-CoA:electron-transfer flavoprotein 2,3-oxidoreductase | H+ + FAD + Decanoyl-CoA -> trans-Dec-2-enoyl-CoA + FADH2 | mitochondria | 1.3.3.6, 1.3.8.7, 1.3.8.8, 1.3.99.- | CNAG_07747 or CNAG_04688 or CNAG_02562 | -
R04744_m: (S)-Hydroxydecanoyl-CoA hydro-lyase | trans-Dec-2-enoyl-CoA + H2O -> (S)-Hydroxydecanoyl-CoA | mitochondria | 4.2.1.17, 4.2.1.74 | CNAG_04531 | -
R04743_m: (S)-hydroxydecanoyl-CoA:NAD+ oxidoreductase | NAD+ + (S)-Hydroxydecanoyl-CoA -> NADH + H+ + 3-Oxodecanoyl-CoA | mitochondria | 1.1.1.35, 1.1.1.211 | CNAG_04553 or CNAG_05378 or CNAG_04308 or CNAG_00861 | -
R03778_m: Octanoyl-CoA:acetyl-CoA C-acyltransferase | CoA + 3-Oxodecanoyl-CoA -> Octanoyl-CoA + Acetyl-CoA | mitochondria | 2.3.1.16 | CNAG_00490 or CNAG_00524 | -
R03777_m: octanoyl-CoA:electron-transfer flavoprotein 2-oxidoreductase | Octanoyl-CoA + H+ + FAD -> trans-Oct-2-enoyl-CoA + FADH2 | mitochondria | 1.3.3.6, 1.3.8.7, 1.3.8.8, 1.3.99.- | CNAG_07747 or CNAG_04688 or CNAG_02562 | -
R04746_m: (S)-Hydroxyoctanoyl-CoA hydro-lyase | (S)-3-Hydroxyoctanoyl-CoA <-> trans-Oct-2-enoyl-CoA + H2O | mitochondria | 4.2.1.17, 4.2.1.74 | CNAG_04531 | -
R04745_m: (S)-hydroxyoctanoyl-CoA:NAD+ oxidoreductase | NAD+ + (S)-3-Hydroxyoctanoyl-CoA -> NADH + H+ + 3-Oxooctanoyl-CoA | mitochondria | 1.1.1.35, 1.1.1.211 | CNAG_04553 or CNAG_05378 or CNAG_04308 or CNAG_00861 | -
R04747_m: Hexanoyl-CoA:acetyl-CoA C-acyltransferase | CoA + 3-Oxooctanoyl-CoA -> Hexanoyl-CoA + Acetyl-CoA | mitochondria | 2.3.1.16 | CNAG_00490 or CNAG_00524 | -
R04751_m: hexanoyl-CoA:electron-transfer flavoprotein 2,3-oxidoreductase | Hexanoyl-CoA + H+ + FAD -> trans-Hex-2-enoyl-CoA + FADH2 | mitochondria | 1.3.3.6, 1.3.8.1, 1.3.8.5, 1.3.8.7 | CNAG_07747 or CNAG_06431 or CNAG_02562 or CNAG_04688 | -
R04749_m: (S)-Hydroxyhexanoyl-CoA hydro-lyase | trans-Hex-2-enoyl-CoA + H2O <-> (S)-Hydroxyhexanoyl-CoA | mitochondria | 4.2.1.17, 4.2.1.74 | CNAG_04531 | -
R01975_n: (S)-3-Hydroxybutanoyl-CoA:NAD+ oxidoreductase | NAD+ + (S)-3-Hydroxybutanoyl-CoA <-> NADH + H+ + Acetoacetyl-CoA | nucleus | 1.1.1.35 | CNAG_04553 or CNAG_05378 or CNAG_04308 or CNAG_00861 or CNAG_02734 | -
R04737_n: (S)-3-Hydroxyhexadecanoyl-CoA:NAD+ oxidoreductase | NAD+ + (S)-3-Hydroxyhexadecanoyl-CoA <-> NADH + H+ + 3-Oxopalmitoyl-CoA | nucleus | 1.1.1.35, 1.1.1.211 | CNAG_04553 or CNAG_05378 or CNAG_04308 or CNAG_00861 | -
R04739_n: (S)-3-Hydroxytetradecanoyl-CoA:NAD+ oxidoreductase | NAD+ + (S)-3-Hydroxytetradecanoyl-CoA -> NADH + H+ + 3-Oxotetradecanoyl-CoA | nucleus | 1.1.1.35, 1.1.1.211 | CNAG_04553 or CNAG_05378 or CNAG_04308 or CNAG_00861 | -
R04741_n: (S)-3-hydroxydodecanoyl-CoA:NAD+ oxidoreductase | NAD+ + (S)-3-Hydroxydodecanoyl-CoA <-> NADH + H+ + 3-Oxododecanoyl-CoA | nucleus | 1.1.1.35, 1.1.1.211 | CNAG_04553 or CNAG_05378 or CNAG_04308 or CNAG_00861 | -
R04743_n: (S)-hydroxydecanoyl-CoA:NAD+ oxidoreductase | NAD+ + (S)-Hydroxydecanoyl-CoA -> NADH + H+ + 3-Oxodecanoyl-CoA | nucleus | 1.1.1.35, 1.1.1.211 | CNAG_04553 or CNAG_05378 or CNAG_04308 or CNAG_00861 | -
R04745_n: (S)-hydroxyoctanoyl-CoA:NAD+ oxidoreductase | NAD+ + (S)-3-Hydroxyoctanoyl-CoA -> NADH + H+ + 3-Oxooctanoyl-CoA | nucleus | 1.1.1.35, 1.1.1.211 | CNAG_04553 or CNAG_05378 or CNAG_04308 or CNAG_00861 | -
R04748_n: (S)-hydroxyhexanoyl-CoA:NAD+ oxidoreductase | NAD+ + (S)-Hydroxyhexanoyl-CoA <-> NADH + H+ + 3-Oxohexanoyl-CoA | nucleus | 1.1.1.35, 1.1.1.211 | CNAG_04553 or CNAG_05378 or CNAG_04308 or CNAG_00861 | -
R01280_c: Palmitate:CoA ligase (AMP-forming) | Hexadecanoic acid + CoA + ATP -> Palmitoyl-CoA + H+ + Diphosphate + AMP | cytoplasm | 6.2.1.3 | CNAG_03019 or CNAG_04485 | -
R01279_c: palmitoyl-CoA:electron-transfer flavoprotein 2,3-oxidoreductase | Palmitoyl-CoA + H+ + FAD -> trans-Hexadec-2-enoyl-CoA + FADH2 | cytoplasm | 1.3.3.6, 1.3.8.7, 1.3.8.8, 1.3.8.9 | CNAG_07747 or CNAG_04688 or CNAG_02562 | -
R01923_c: palmitoyl-CoA:L-carnitine O-palmitoyltransferase | Palmitoyl-CoA + L-Carnitine <-> L-Palmitoylcarnitine + CoA | cytoplasm | 2.3.1.21 | CNAG_06551 or CNAG_00537 or CNAG_05042 | -
R01280_p: Palmitate:CoA ligase (AMP-forming) | Hexadecanoic acid + CoA + ATP -> Palmitoyl-CoA + H+ + Diphosphate + AMP | peroxisome | 6.2.1.3 | CNAG_03019 or CNAG_04485 | -
R01279_p: palmitoyl-CoA:electron-transfer flavoprotein 2,3-oxidoreductase | Palmitoyl-CoA + H+ + FAD -> trans-Hexadec-2-enoyl-CoA + FADH2 | peroxisome | 1.3.3.6, 1.3.8.7, 1.3.8.8, 1.3.8.9 | CNAG_07747 or CNAG_04688 or CNAG_02562 | -
R04121C16_er: fatty acid,reduced-flaboprotein:oxygen oxidoreductase (RH-hydroxylating or -epoxidizing) | Oxygen + 2 H+ + [Reduced NADPH---hemoprotein reductase] + Hexadecanoic acid -> H2O + [Oxidized NADPH---hemoprotein reductase] + alpha-Hydroxy Hexadecanoic acid | endoplasmic reticulum | 1.14.14.1 | CNAG_01003 | -
R04121C18_er: fatty acid,reduced-flaboprotein:oxygen oxidoreductase (RH-hydroxylating or -epoxidizing) | Oxygen + 2 H+ + [Reduced NADPH---hemoprotein reductase] + Octadecanoic acid -> H2O + [Oxidized NADPH---hemoprotein reductase] + alpha-Hydroxy Octadecanoic acid | endoplasmic reticulum | 1.14.14.1 | CNAG_01003 | -

Genes: CNAG_07747, CNAG_06431, CNAG_02562, CNAG_04688, CNAG_06551, CNAG_00537, CNAG_05042, CNAG_04553, CNAG_05378, CNAG_04308, CNAG_00861, CNAG_02734, CNAG_04531, CNAG_03019, CNAG_04485, CNAG_01003, CNAG_00490, CNAG_02918, CNAG_00524